Organism: Bisgaardia hudsonensis M327992, genome GCF_013377195.1 (Gammaproteobacteria); 8 of 27 orthologous groups of one pathway present.

- GspE, Type II secretion system/type IV pilus assembly ATPase GspE/PulE/PilB (COG2804): A6A11_RS07950 (WP_236824092.1, 472 aa)
- GspF, Type II secretion system/type IV pilus membrane platform protein GspF/PulF/PilC (COG1459): A6A11_RS07945 (WP_132023670.1, 406 aa)
- GspM, Type II secretion system/type IV pilus alignment protein GspM/PulM/PilN (COG3166): A6A11_RS07375 (WP_132023461.1, 170 aa)
- GspO, Type II secretion system/type IV prepilin peptidase GspO/PulO/PilD (COG2165): A6A11_RS01945 (WP_132021470.1, 175 aa)
- ComE, Type II secretion system/DNA uptake membrane channel ComE/HofQ (COG4796): A6A11_RS07360 (WP_132023455.1, 450 aa)
- PulJ, Type II secretion system protein PulJ/XcpW (COG4795): A6A11_RS01950 (WP_132021472.1, 247 aa)
- PilA, Type IV pilus major pilin PilA (COG4969): A6A11_RS07955 (WP_132023674.1, 145 aa)
- PilF, Type IV pilus assembly pilotin PilF, contains TPR repeats (COG3063): A6A11_RS03035 (WP_236824083.1, 179 aa)
Not found in this genome: EpsS (COG6003), FimT (COG4970), GspC (COG3031), GspD (COG1450), GspL (COG4972), GspN (COG6001), GspO (COG1989), GspS (COG6002), PilO (COG3167), FimV (COG3170), PilE (COG4968), PilJ (COG6004), PilT (COG2805), PilV (COG4967), PilW (COG4966), PilX (COG4726), PilY1 (COG3419), PilX2 (COG6006), PilY2 (COG6005)

Pathway or system: Type II secretion/Type IV pili.
